Organism: Desulfuromonas acetoxidans DSM 684. Proteins placed by automatic annotation (unreviewed entries).

Other members. Genes: Dace_0115 (Q1JVK5)

Pathway: methylamine degradation (one-carbon metabolism) in Desulfuromonas acetoxidans DSM 684.
